One subsystem of EMBL GEMs Friedmanniella luteola DSM 21741, a genome-scale metabolic model of Friedmanniella luteola DSM 21741: 8 reactions and 7 genes.
The model file names no subsystems; reactions are grouped by the subsystem or pathway that their identifiers have in BiGG, VMH, KEGG or MetaCyc, so a group may be only a fragment of its pathway.

1. Alpha amylase, EC 3.2.1.1
   Starch → Dextrin  (extracellular space)
   Genes: WP_091410120.1

2. Arabinose reductase, EC 1.1.1.2, 1.1.1.21
   L-Arabinose + H+ + NADPH ⇌ NADP+ + L Arabinitol  (cytosol)
   Genes: WP_091413962.1

3. Gluconokinase, EC 2.7.1.12
   ATP + D Gluconate → 6-Phospho-D-gluconate + ADP + H+  (cytosol)
   Genes: WP_091412131.1

4. Inositol catabolic reactions  lumped
   ATP + 2-Inosose → ADP + Dihydroxyacetone phosphate + 2 H+ + Malonate semialdehyde  (cytosol)

5. Alpha N arabinofuranosidase
   3 H2O + Alpha L Arabinan → 3 L-Arabinose  (extracellular space)
   Genes: WP_091411042.1 or WP_091412205.1

6. Maltodextrin glucosidase  dextrin
   2 H2O + Dextrin → 2 D-Glucose  (cytosol)
   Genes: WP_091416402.1

7. B phosphoglucomutase, EC 5.4.2.6
   Beta D glucose 6 phosphate ⇌ Beta D Glucose 1 phosphate  (cytosol)

8. Salicin 6 phosphate glucohydrolase, EC 3.2.1.86
   H2O + Salicin 6-phosphate → D-Glucose 6-phosphate + 2 Hydroxymethyl phenol  (cytosol)
   Genes: WP_091414755.1

Genes: WP_091410120.1, WP_091413962.1, WP_091412131.1, WP_091411042.1, WP_091412205.1, WP_091416402.1, WP_091414755.1

Subsystem: Carbohydrates and related molecules